A KEGG organism pathway
Organism: Tunturiibacter gelidiferens (Prokaryotes > Bacteria > Acidobacteriota > Tunturiibacter)
The steps and any description are KEGG's general ones. This genome's genes are matched to them by orthology.
Only part of this genome's gene assignments is listed here.

Genes
- glyA (RBB81_04755): glycine hydroxymethyltransferase [K00600; EC 2.1.2.1]

Name of this pathway: Folate transport and metabolism - Tunturiibacter gelidiferens
KEGG pathway tgi04981
Class: Organismal Systems > Digestive system
